Chorismate biosynthesis in Candida albicans SC5314

Class: Metabolic intermediate biosynthesis. Proteins placed by automatic annotation (unreviewed entries).

Sub-pathway: chorismate from D-erythrose 4-phosphate and phosphoenolpyruvate
Step 7 of 7: chorismate synthase (EC 4.2.3.5). Genes: ARO2 (CAALFM_CR07710WA, A0A1D8PTK1)
  5-O-(1-carboxyvinyl)-3-phosphoshikimate = chorismate + phosphate [RHEA:21020]
